Urea cycle in Trachymyrmex cornetzi

Class: Nitrogen metabolism. Proteins placed by automatic annotation (unreviewed entries).

Sub-pathway: L-ornithine and urea from L-arginine
Step 1 of 1: arginase (EC 3.5.3.1). Genes: ALC57_11090 (A0A195DUQ4)
  L-arginine + H2O = urea + L-ornithine [RHEA:20569]
